A KEGG organism pathway
Organism: Campylobacter concisus 13826 (Prokaryotes > Bacteria > Campylobacterota > Campylobacter)
Genes are placed on KEGG's reference pathway by orthology. The organism may not use every step.

Reaction sequence 1:
Step 1: Acetyl-CoA <=> Acetyl phosphate. Acetyl-CoA + Orthophosphate <=> CoA + Acetyl phosphate (R00230, EC 2.3.1.8). Catalysed by phosphate acetyltransferase: pta (CCC13826_0103).
Step 2: Acetyl phosphate <=> Acetate. ATP + Acetate <=> ADP + Acetyl phosphate (R00315, EC 2.7.2.1). Catalysed by acetate kinase: ackA (CCC13826_0104).

Further reactions:
* Pyruvate <=> Acetyl-CoA. 2 Reduced ferredoxin + Acetyl-CoA + CO2 + 2 H+ <=> 2 Oxidized ferredoxin + Pyruvate + CoA (R01196, EC 1.2.7.1, 1.2.7.11). Catalysed by 2-oxoglutarate/2-oxoacid ferredoxin oxidoreductase subunit alpha: oorA (CCC13826_1294); 2-oxoglutarate/2-oxoacid ferredoxin oxidoreductase subunit beta: oorB (CCC13826_1293); pyruvate-ferredoxin/flavodoxin oxidoreductase: por (CCC13826_1933).
* Pyruvate <=> Acetyl-CoA. Pyruvate + CoA + Oxidized flavodoxin <=> Acetyl-CoA + CO2 + Reduced flavodoxin (R10866, EC 1.2.8.1). Catalysed by pyruvate-ferredoxin/flavodoxin oxidoreductase: por.
* (S)-Malate <=> Pyruvate + CO2. (S)-Malate + NADP+ <=> Pyruvate + CO2 + NADPH + H+ (R00216, EC 1.1.1.40). Catalysed by malate dehydrogenase (oxaloacetate-decarboxylating)(NADP+): mez (CCC13826_0241).
* Oxaloacetate <=> (S)-Malate. (S)-Malate + NAD+ <=> Oxaloacetate + NADH + H+ (R00342, EC 1.1.1.37). Catalysed by malate dehydrogenase: mdh (CCC13826_2254).
* Phosphoenolpyruvate => Pyruvate. ATP + Pyruvate <=> ADP + Phosphoenolpyruvate (R00200, EC 2.7.1.40). Catalysed by pyruvate kinase: pykF (CCC13826_0964).
* Pyruvate => Oxaloacetate. ATP + Pyruvate + HCO3- <=> ADP + Orthophosphate + Oxaloacetate (R00344, EC 6.4.1.1). Catalysed by pyruvate carboxylase subunit A: pycA (CCC13826_1812); pyruvate carboxylase subunit B: pycB (CCC13826_1508).
* Acetyl-CoA => Malonyl-CoA. ATP + Acetyl-CoA + HCO3- <=> ADP + Orthophosphate + Malonyl-CoA (R00742, EC 6.4.1.2). Catalysed by acetyl-CoA carboxylase, biotin carboxylase subunit: accC (CCC13826_2104); acetyl-CoA carboxylase carboxyl transferase subunit alpha: accA (CCC13826_0559); acetyl-CoA carboxylase carboxyl transferase subunit beta: accD (CCC13826_0941); acetyl-CoA carboxylase biotin carboxyl carrier protein: accB (CCC13826_2103).
* Acetyl-CoA => alpha-Isopropylmalate. alpha-Isopropylmalate + CoA <=> Acetyl-CoA + 3-Methyl-2-oxobutanoic acid + H2O (R01213, EC 2.3.3.13). Catalysed by 2-isopropylmalate synthase: leuA (CCC13826_0438), CCC13826_1049.
* Oxaloacetate <=> Phosphoenolpyruvate. ATP + Oxaloacetate <=> ADP + Phosphoenolpyruvate + CO2 (R00341, EC 4.1.1.49). Catalysed by phosphoenolpyruvate carboxykinase (ATP): pckA (CCC13826_1509).
* Phosphoenolpyruvate => Pyruvate. Nucleoside triphosphate + Pyruvate <=> NDP + Phosphoenolpyruvate (R02320, EC 2.7.1.40). Catalysed by pyruvate kinase: pykF.
* (S)-Malate <=> Fumarate. (S)-Malate <=> Fumarate + H2O (R01082, EC 4.2.1.2). Catalysed by fumarate hydratase subunit alpha: CCC13826_1701; fumarate hydratase subunit beta: CCC13826_1700.
* Fumarate => Succinate. Quinone + Succinate <=> Hydroquinone + Fumarate (R02164, EC 1.3.5.1). Catalysed by succinate dehydrogenase flavoprotein subunit: frdA (CCC13826_0425); succinate dehydrogenase iron-sulfur subunit: frdB (CCC13826_0424); succinate dehydrogenase subunit C: frdC (CCC13826_0426).
* (S)-Malate <=> Oxaloacetate. (S)-Malate + FAD <=> Oxaloacetate + FADH2 (R01257, EC 1.1.5.4). Catalysed by malate dehydrogenase (quinone): mqo (CCC13826_0434).
* (S)-Lactate <=> (R)-Lactate (R01450, EC 5.1.2.1). Catalysed by lactate racemase: CCC13826_1001.
* Acetaldehyde <=> Acetate. Acetaldehyde + NAD+ + H2O <=> Acetate + NADH + H+ (R00710, EC 1.2.1.3). Catalysed by aldehyde dehydrogenase (NAD+): aldB (CCC13826_1326).
* (R)-S-Lactoylglutathione => (R)-Lactate. (R)-S-Lactoylglutathione + H2O <=> Glutathione + (R)-Lactate (R01736, EC 3.1.2.6). Catalysed by hydroxyacylglutathione hydrolase: CCC13826_2047.

Compounds on the reference map, across all species:
Pyruvate; Acetyl-CoA; Acetate; Oxaloacetate; Succinate; Formate; Thiamin diphosphate; Phosphoenolpyruvate; Malonyl-CoA; Acetaldehyde; Fumarate; (S)-Malate; (S)-Lactate; Acetyl phosphate; (R)-Lactate; Acetoacetyl-CoA; (S)-Lactaldehyde; Ethanol; Methylglyoxal; (R)-Lactaldehyde; (R)-2-Hydroxybutane-1,2,4-tricarboxylate; (R)-2-Ethylmalate; alpha-Isopropylmalate; Acetylenedicarboxylate; (R)-S-Lactoylglutathione; 2-Hydroxyethylenedicarboxylate; 2-(alpha-Hydroxyethyl)thiamine diphosphate; Acetyl adenylate; 2-Propylmalate; Enzyme N6-(lipoyl)lysine; Enzyme N6-(dihydrolipoyl)lysine; [Dihydrolipoyllysine-residue acetyltransferase] S-acetyldihydrolipoyllysine

This pathway is Pyruvate metabolism - Campylobacter concisus 13826.
KEGG pathway cco00620
Class: Metabolism > Carbohydrate metabolism

Modules complete in this genome:
* Phosphate acetyltransferase-acetate kinase pathway, acetyl-CoA => acetate (M00579)
* Pyruvate oxidation, pyruvate => acetyl-CoA (M00307)

Related pathways:
* Glycolysis / Gluconeogenesis; Citrate cycle (TCA cycle); Fatty acid biosynthesis; Alanine, aspartate and glutamate metabolism; Glycine, serine and threonine metabolism; Valine, leucine and isoleucine biosynthesis; Lysine biosynthesis; Glyoxylate and dicarboxylate metabolism; Propanoate metabolism; Butanoate metabolism; Nicotinate and nicotinamide metabolism
